Organism: Pseudonocardia sediminis. Proteins placed by automatic annotation (unreviewed entries).

Member: UDP-glucose--hexose-1-phosphate uridylyltransferase (EC 2.7.7.12). Genes: EV383_1926 (A0A4Q7UTC9)
  alpha-D-galactose 1-phosphate + UDP-alpha-D-glucose = alpha-D-glucose 1-phosphate + UDP-alpha-D-galactose [RHEA:13989]
Member: UDP-glucose 4-epimerase (EC 5.1.3.2). Genes: EV383_3944 (A0A4Q7V0U2), EV383_5629 (A0A4Q7V3K6)
  UDP-alpha-D-glucose = UDP-alpha-D-galactose [RHEA:22168]

Pathway: galactose metabolism (carbohydrate metabolism) in Pseudonocardia sediminis.
